A KEGG organism pathway
Organism: Marinomonas sp. MWYL1 (Prokaryotes > Bacteria > other Gammaproteobacteria > Marinomonas)
Derived from the reference map by orthology, which does not show that the pathway is active here.

[Reactions]
4-Hydroxy-2-oxopentanoate => Pyruvate + Acetaldehyde. Acetaldehyde + Pyruvate <=> 4-Hydroxy-2-oxopentanoate (R00750, EC 4.1.3.39). Catalysed by 4-hydroxy-2-oxovalerate/4-hydroxy-2-oxohexanoate aldolase: Mmwyl1_3801.
Acetaldehyde => Acetyl-CoA. Acetaldehyde + CoA + NAD+ <=> Acetyl-CoA + NADH + H+ (R00228, EC 1.2.1.10). Catalysed by acetaldehyde/propanal dehydrogenase: Mmwyl1_3802.

The pathway described above: Dioxin degradation - Marinomonas sp. MWYL1
KEGG pathway mmw00621
Class: Metabolism > Xenobiotics biodegradation and metabolism
